Lipoprotein biosynthesis (N-acyl transfer) in Desulfovibrio porci

Class: Protein modification. Proteins placed by automatic annotation (unreviewed entries).

Member: apolipoprotein N-acyltransferase (EC 2.3.1.269). Genes: lnt (FYJ44_08905, A0A6L5XLM1)
  N-terminal S-1,2-diacyl-sn-glyceryl-L-cysteinyl-[lipoprotein] + a glycerophospholipid = N-acyl-S-1,2-diacyl-sn-glyceryl-L-cysteinyl-[lipoprotein] + a 2-acyl-sn-glycero-3-phospholipid + H(+) [RHEA:48228]
